Organism: Ogataea parapolymorpha DL-1. Proteins placed by automatic annotation (unreviewed entries).

Member: alcohol oxidase (EC 1.1.3.13). Genes: HPODL_03886 (W1QCJ3)
  a primary alcohol + O2 = an aldehyde + H2O2 [RHEA:19829]

Pathway: methane degradation (energy metabolism) in Ogataea parapolymorpha DL-1.
